MapMan bin: Lipid metabolism > phytosterol metabolism > plant sterol pathway > cyclopropylsterol isomerase (CPI)
Species: Solanum lycopersicum
Database: MapMan bin assignment (MapMan store resource 539)
Identifier: 5.5.1.8
Parent bin: Lipid metabolism > phytosterol metabolism > plant sterol pathway

Genes assigned to this bin (1):
- CPI (cyclopropyl isomerase)
